Fatty acid biosynthesis in Xylanimonas ulmi

Class: Lipid metabolism. Proteins placed by automatic annotation (unreviewed entries).

Member: beta-ketoacyl-[acyl-carrier-protein] synthase III (EC 2.3.1.180). Genes: fabH (EV386_0576, A0A4Q7M188)
  malonyl-[ACP] + acetyl-CoA + H(+) = 3-oxobutanoyl-[ACP] + CO2 + CoA [RHEA:12080]
Member: beta-ketoacyl-[acyl-carrier-protein] synthase I (EC 2.3.1.41); beta-ketoacyl-[acyl-carrier-protein] synthase II (EC 2.3.1.179). Genes: EV386_0574 (A0A4V2EXQ6)
  a fatty acyl-[ACP] + malonyl-[ACP] + H(+) = a 3-oxoacyl-[ACP] + holo-[ACP] + CO2 [RHEA:22836]
  (9Z)-hexadecenoyl-[ACP] + malonyl-[ACP] + H(+) = 3-oxo-(11Z)-octadecenoyl-[ACP] + holo-[ACP] + CO2 [RHEA:55040]
Other members. Genes: acpP (EV386_0575, A0A4Q7LZR9)
